A KEGG organism pathway
Organism: Chryseobacterium nakagawai (Prokaryotes > Bacteria > Bacteroidota > Chryseobacterium)
Derived from the reference map by orthology, which does not show that the pathway is active here.

[Reaction sequence 1]
1. Pimeloyl-[acyl-carrier protein] => 8-Amino-7-oxononanoate. Pimeloyl-[acyl-carrier protein] + L-Alanine <=> 8-Amino-7-oxononanoate + Acyl-carrier protein + CO2 (R10124, EC 2.3.1.47). Catalysed by 8-amino-7-oxononanoate synthase: EG343_01500.
2. New starting compound: Pimeloyl-CoA => 8-Amino-7-oxononanoate. Pimeloyl-CoA + L-Alanine <=> 8-Amino-7-oxononanoate + CoA + CO2 (R03210, EC 2.3.1.47). Catalysed by 8-amino-7-oxononanoate synthase: EG343_01500.
3. 8-Amino-7-oxononanoate => 7,8-Diaminononanoate. S-Adenosyl-L-methionine + 8-Amino-7-oxononanoate <=> S-Adenosyl-4-methylthio-2-oxobutanoate + 7,8-Diaminononanoate (R03231, EC 2.6.1.62). Catalysed by adenosylmethionine---8-amino-7-oxononanoate aminotransferase: bioA (EG343_01515).
4. 7,8-Diaminononanoate => Dethiobiotin. ATP + 7,8-Diaminononanoate + CO2 <=> ADP + Orthophosphate + Dethiobiotin (R03182, EC 6.3.3.3). Catalysed by dethiobiotin synthetase: bioD (EG343_01505).
5. Dethiobiotin => Biotin. Dethiobiotin + Sulfur donor + 2 S-Adenosyl-L-methionine + 2 e- + 2 H+ <=> Biotin + 2 L-Methionine + 2 5'-Deoxyadenosine (R01078, EC 2.8.1.6). Catalysed by biotin synthase: bioB (EG343_01510).

[Reaction sequence 2 (genes listed for only part of it)]
1. Malonyl-[acyl-carrier protein] => Malonyl-[acp] methyl ester. Reaction R09543. No gene is listed for this step.
2. Malonyl-[acp] methyl ester => 3-Ketoglutaryl-[acp] methyl ester. Malonyl-[acp] methyl ester + Malonyl-[acyl-carrier protein] <=> 3-Ketoglutaryl-[acp] methyl ester + CO2 + Acyl-carrier protein (R10115, EC 2.3.1.179, 2.3.1.41). Catalysed by 3-oxoacyl-[acyl-carrier-protein] synthase I: EG343_12470; 3-oxoacyl-[acyl-carrier-protein] synthase II: fabF (EG343_11420), EG343_12410, fabF (EG343_15300).
3. 3-Ketoglutaryl-[acp] methyl ester => 3-Hydroxyglutaryl-[acp] methyl ester. 3-Ketoglutaryl-[acp] methyl ester + NADPH + H+ <=> 3-Hydroxyglutaryl-[acp] methyl ester + NADP+ (R10116, EC 1.1.1.100). Catalysed by 3-oxoacyl-[acyl-carrier protein] reductase: fabG (EG343_12475), fabG (EG343_14090), EG343_24260.
4. 3-Hydroxyglutaryl-[acp] methyl ester => Enoylglutaryl-[acp] methyl ester. 3-Hydroxyglutaryl-[acp] methyl ester <=> Enoylglutaryl-[acp] methyl ester + H2O (R10117, EC 4.2.1.59). Catalysed by 3-hydroxyacyl-[acyl-carrier-protein] dehydratase: EG343_12355, EG343_12360, EG343_12435.
5. Enoylglutaryl-[acp] methyl ester => Glutaryl-[acp] methyl ester. Enoylglutaryl-[acp] methyl ester + NADPH + H+ <=> Glutaryl-[acp] methyl ester + NADP+ (R10118, EC 1.3.1.10). Catalysed by enoyl-[acyl-carrier protein] reductase I: EG343_00035.
6. Glutaryl-[acp] methyl ester => 3-Ketopimeloyl-[acp] methyl ester. Glutaryl-[acp] methyl ester + Malonyl-[acyl-carrier protein] <=> 3-Ketopimeloyl-[acp] methyl ester + CO2 + Acyl-carrier protein (R10119, EC 2.3.1.179, 2.3.1.41). Catalysed by 3-oxoacyl-[acyl-carrier-protein] synthase I: EG343_12470; 3-oxoacyl-[acyl-carrier-protein] synthase II: fabF, EG343_12410.
7. 3-Ketopimeloyl-[acp] methyl ester => 3-Hydroxypimeloyl-[acp] methyl ester. 3-Ketopimeloyl-[acp] methyl ester + NADPH + H+ <=> 3-Hydroxypimeloyl-[acp] methyl ester + NADP+ (R10120, EC 1.1.1.100). Catalysed by 3-oxoacyl-[acyl-carrier protein] reductase: fabG, EG343_24260.
8. 3-Hydroxypimeloyl-[acp] methyl ester => Enoylpimeloyl-[acp] methyl ester. 3-Hydroxypimeloyl-[acp] methyl ester <=> Enoylpimeloyl-[acp] methyl ester + H2O (R10121, EC 4.2.1.59). Catalysed by 3-hydroxyacyl-[acyl-carrier-protein] dehydratase: EG343_12355, EG343_12360, EG343_12435.
9. Enoylpimeloyl-[acp] methyl ester => Pimeloyl-[acyl-carrier protein] methyl ester. Enoylpimeloyl-[acp] methyl ester + NADPH + H+ <=> Pimeloyl-[acyl-carrier protein] methyl ester + NADP+ (R10122, EC 1.3.1.10). Catalysed by enoyl-[acyl-carrier protein] reductase I: EG343_00035.
10. Pimeloyl-[acyl-carrier protein] methyl ester => Pimeloyl-[acyl-carrier protein]. Reaction R09725. No gene is listed for this step.

[Further reactions]
- 8-Amino-7-(carboxyamino)nonanoate => Dethiobiotin. 8-Amino-7-(carboxyamino)nonanoate + ATP <=> Dethiobiotin + ADP + Orthophosphate (R12934, EC 6.3.3.3). Catalysed by dethiobiotin synthetase: bioD.
- Biotin => Biotinyl-5'-AMP. ATP + Biotin <=> Diphosphate + Biotinyl-5'-AMP (R01074, EC 6.3.4.15). Catalysed by BirA family transcriptional regulator, biotin operon repressor / biotin---[acetyl-CoA-carboxylase] ligase: EG343_15450.
- Biotinyl-5'-AMP => Holo-[carboxylase]. Biotinyl-5'-AMP + Apo-[carboxylase] <=> AMP + Holo-[carboxylase] (R05145, EC 6.3.4.15). Catalysed by BirA family transcriptional regulator, biotin operon repressor / biotin---[acetyl-CoA-carboxylase] ligase: EG343_15450.

Name of this pathway: Biotin metabolism - Chryseobacterium nakagawai
KEGG pathway cnk00780
Class: Metabolism > Metabolism of cofactors and vitamins

[Modules complete in this genome]
- Biotin biosynthesis, pimeloyl-ACP/CoA => biotin (M00123)
